Arginine biosynthesis in Weeksella virosa DSM 16922

Genome GCF_000189415.1 (Bacteroidota); 10 of 12 orthologous groups present.

- ArgA, N-acetylglutamate synthase (COG1246; EC 2.3.1.1): WEEVI_RS01525 (WP_013597419.1, 194 aa)
  L-glutamate + acetyl-CoA = N-acetyl-L-glutamate + CoA + H(+)
- ArgB, N-acetylglutamate kinase (COG0548; EC 2.7.2.8): WEEVI_RS01530 (WP_013597420.1, 255 aa)
  N-acetyl-L-glutamate + ATP = N-acetyl-L-glutamyl 5-phosphate + ADP
- ArgC, N-acetyl-gamma-glutamylphosphate reductase (COG0002; EC 1.2.1.38): WEEVI_RS01510 (WP_013597416.1, 328 aa)
  N-acetyl-L-glutamate 5-semialdehyde + phosphate + NADP(+) = N-acetyl-L-glutamyl 5-phosphate + NADPH + H(+)
- ArgD, Acetylornithine aminotransferase (COG0160; EC 2.6.1.11): WEEVI_RS00965 (WP_013597309.1, 433 aa)
  N(2)-acetyl-L-ornithine + 2-oxoglutarate = N-acetyl-L-glutamate 5-semialdehyde + L-glutamate
- ArgD, Acetylornithine aminotransferase (COG4992; EC 2.6.1.11;EC 2.6.1.17): WEEVI_RS01505 (WP_013597415.1, 378 aa), WEEVI_RS10600 (WP_013599127.1, 412 aa), WEEVI_RS10700 (WP_013599147.1, 396 aa)
  N(2)-acetyl-L-ornithine + 2-oxoglutarate = N-acetyl-L-glutamate 5-semialdehyde + L-glutamate; N-succinyl-(2S,6S)-2,6-diaminopimelate + 2-oxoglutarate = (S)-2-succinylamino-6-oxoheptanedioate + L-glutamate
- ArgE, Acetylornithine deacetylase (COG0624; EC 3.5.1.16): WEEVI_RS01535 (WP_013597421.1, 357 aa), WEEVI_RS10575 (WP_013599122.1, 460 aa)
  N(2)-acetyl-L-ornithine + H2O = L-ornithine + acetate
- CarA, Carbamoylphosphate synthase small subunit (COG0505; EC 6.3.5.5): WEEVI_RS01500 (WP_013597414.1, 363 aa)
  hydrogencarbonate + L-glutamine + 2 ATP + H2O = carbamoyl phosphate + L-glutamate + 2 ADP + phosphate + 2 H(+)
- CarB, Carbamoylphosphate synthase large subunit (COG0458; EC 6.3.5.5): WEEVI_RS01495 (WP_013597413.1, 1075 aa)
  hydrogencarbonate + L-glutamine + 2 ATP + H2O = carbamoyl phosphate + L-glutamate + 2 ADP + phosphate + 2 H(+)
- ArgF, Ornithine carbamoyltransferase (COG0078; EC 2.1.3.3): WEEVI_RS08215 (WP_013598685.1, 324 aa)
  carbamoyl phosphate + L-ornithine = L-citrulline + phosphate + H(+)
- ArgG, Argininosuccinate synthase (COG0137; EC 6.3.4.5): WEEVI_RS01515 (WP_013597417.1, 393 aa)
  L-citrulline + L-aspartate + ATP = 2-(N(omega)-L-arginino)succinate + AMP + diphosphate + H(+)
Not found in this genome: ArgJ (COG1364), ArgH (COG0165)
